# RNA processing > messenger ribonucleoparticle (mRNP) export > mRNP remodeling > ATP-dependent helicase (DBP5/LOS4)

Organism: Arabidopsis thaliana
Source: MapMan bin assignment (PLAZA 5.0)

Genes assigned to this bin (1):
- LOS4 (P-loop containing nucleoside triphosphate hydrolases superfamily protein)

Identifier: 16.10.3.1
Parent bin: RNA processing > messenger ribonucleoparticle (mRNP) export > mRNP remodeling
